Cell cycle organisation > mitosis and meiosis > metaphase to anaphase transition > Anaphase-Promoting Complex/Cyclosome (APC/C)-dependent ubiquitination > APC/C E3 ubiquitin protein ligase complex > platform subcomplex > component APC4
Fragaria vesca, MapMan bin assignment (PLAZA 5.0)

Identifier: 13.3.3.1.1.1.2
Parent bin: Cell cycle organisation > mitosis and meiosis > metaphase to anaphase transition > Anaphase-Promoting Complex/Cyclosome (APC/C)-dependent ubiquitination > APC/C E3 ubiquitin protein ligase complex > platform subcomplex

Genes assigned to this bin (1):
- FvH4_3g04050
